Aminoacyl-tRNA biosynthesis - Corynebacterium xerosis
KEGG pathway cxe00970
Organism: Corynebacterium xerosis (Prokaryotes > Bacteria > Actinomycetota > Corynebacterium)
The steps and any description are KEGG's general ones. This genome's genes are matched to them by orthology.
Only part of this genome's gene assignments is listed here.
Class: Genetic Information Processing > Translation

Reactions
- L-Alanine => L-Alanyl-tRNA. ATP + L-Alanine + tRNA(Ala) <=> AMP + Diphosphate + L-Alanyl-tRNA (R03038, EC 6.1.1.7). Catalysed by alanyl-tRNA synthetase: alaS (FOB82_11850).
- L-Asparaginyl-tRNA(Asn) => L-Aspartyl-tRNA(Asn). L-Asparaginyl-tRNA(Asn) + L-Glutamate + Orthophosphate + ADP <=> L-Aspartyl-tRNA(Asn) + L-Glutamine + ATP + H2O (R04212, EC 6.3.5.6). Catalysed by aspartyl-tRNA(Asn)/glutamyl-tRNA(Gln) amidotransferase subunit A: gatA (FOB82_10010); aspartyl-tRNA(Asn)/glutamyl-tRNA(Gln) amidotransferase subunit B: gatB (FOB82_10050); aspartyl-tRNA(Asn)/glutamyl-tRNA(Gln) amidotransferase subunit C: gatC (FOB82_10005).
- Glutaminyl-tRNA => L-Glutamyl-tRNA(Gln). Glutaminyl-tRNA + L-Glutamate + Orthophosphate + ADP <=> L-Glutamyl-tRNA(Gln) + L-Glutamine + ATP + H2O (R03905, EC 6.3.5.7). Catalysed by aspartyl-tRNA(Asn)/glutamyl-tRNA(Gln) amidotransferase subunit A: gatA; aspartyl-tRNA(Asn)/glutamyl-tRNA(Gln) amidotransferase subunit B: gatB; aspartyl-tRNA(Asn)/glutamyl-tRNA(Gln) amidotransferase subunit C: gatC.
- Glycine => Glycyl-tRNA(Gly). ATP + Glycine + tRNA(Gly) <=> AMP + Diphosphate + Glycyl-tRNA(Gly) (R03654, EC 6.1.1.14). Catalysed by glycyl-tRNA synthetase: FOB82_01355.
- L-Isoleucine => L-Isoleucyl-tRNA(Ile). ATP + L-Isoleucine + tRNA(Ile) <=> AMP + Diphosphate + L-Isoleucyl-tRNA(Ile) (R03656, EC 6.1.1.5). Catalysed by isoleucyl-tRNA synthetase: FOB82_00655.
- L-Lysine => L-Lysyl-tRNA. ATP + L-Lysine + tRNA(Lys) <=> AMP + Diphosphate + L-Lysyl-tRNA (R03658, EC 6.1.1.6). Catalysed by lysyl-tRNA synthetase, class II: lysS (FOB82_04050).
- L-Methionine => L-Methionyl-tRNA. ATP + L-Methionine + tRNA(Met) <=> AMP + Diphosphate + L-Methionyl-tRNA (R03659, EC 6.1.1.10). Catalysed by methionyl-tRNA synthetase: FOB82_02570.
- L-Methionyl-tRNA + 10-Formyltetrahydrofolate <=> Tetrahydrofolate + N-Formylmethionyl-tRNA (R03940, EC 2.1.2.9). Catalysed by methionyl-tRNA formyltransferase: FOB82_11985.
- L-Phenylalanine => L-Phenylalanyl-tRNA(Phe). ATP + L-Phenylalanine + tRNA(Phe) <=> AMP + Diphosphate + L-Phenylalanyl-tRNA(Phe) (R03660, EC 6.1.1.20). Catalysed by phenylalanyl-tRNA synthetase alpha chain: pheS (FOB82_00075); phenylalanyl-tRNA synthetase beta chain: FOB82_00070.
- L-Serine => L-Seryl-tRNA(Ser). ATP + L-Serine + tRNA(Ser) <=> AMP + Diphosphate + L-Seryl-tRNA(Ser) (R03662, EC 6.1.1.11). Catalysed by seryl-tRNA synthetase: serS (FOB82_04945).
- L-Tryptophan => L-Tryptophanyl-tRNA(Trp). ATP + L-Tryptophan + tRNA(Trp) <=> AMP + Diphosphate + L-Tryptophanyl-tRNA(Trp) (R03664, EC 6.1.1.2). Catalysed by tryptophanyl-tRNA synthetase: trpS (FOB82_07800).
- L-Aspartate => L-Aspartyl-tRNA(Asp). tRNA(Asp) + L-Aspartate + ATP <=> L-Aspartyl-tRNA(Asp) + Diphosphate + AMP (R05577, EC 6.1.1.12). Catalysed by aspartyl-tRNA synthetase: aspS (FOB82_11835).
- L-Glutamate => L-Glutamyl-tRNA(Glu). tRNA(Glu) + L-Glutamate + ATP <=> L-Glutamyl-tRNA(Glu) + Diphosphate + AMP (R05578, EC 6.1.1.17). Catalysed by glutamyl-tRNA synthetase: FOB82_06300, FOB82_10260.
- L-Serine => L-Seryl-tRNA(Sec). ATP + L-Serine + tRNA(Sec) <=> AMP + Diphosphate + L-Seryl-tRNA(Sec) (R08218, EC 6.1.1.11). Catalysed by seryl-tRNA synthetase: serS.

Other genes on the map
- FOB82_07090: tRNA-Tyr [K14236]
